RNA biosynthesis > transcriptional regulation > Homeobox  transcription factor superfamily > transcription factor (WOX)
Digitaria exilis, MapMan bin assignment (PLAZA 5.0)

Identifier: 15.5.3.6
Parent bin: RNA biosynthesis > transcriptional regulation > Homeobox  transcription factor superfamily

Genes assigned to this bin (19):
- Dexi5B01G0033030
- Dexi9A01G0037040
- Dexi3A01G0009500
- Dexi9B01G0035870
- Dexi5B01G0030980
- Dexi5A01G0030680
- Dexi3A01G0032810
- Dexi5A01G0032890
- Dexi3B01G0009600
- Dexi7A01G0021000
- Dexi5A01G0032090
- DexiUA01G0004190
- Dexi3B01G0034310
- Dexi5B01G0030990
- Dexi7B01G0022690
- Dexi7B01G0021690
- Dexi2B01G0035970
- Dexi7A01G0021940
- Dexi6B01G0007730
